Amino acid metabolism

Organism: Jatropha curcas
Source: Plant Reactome R-JCU-2744343; GO: amino acid metabolic process (GO:0006520)

Inferred computationally, by protein orthology, from the curated rice pathway; names of forms and residue numbers follow that pathway's proteins.

Parent pathway: Metabolism and regulation
Contains the pathways:
- Citrulline-nitric oxide cycle
- Methionine salvage pathway
- S-adenosyl-L-methionine cycle
- S-methylmethionine cycle
- Amino acid biosynthesis
- Amino acid catabolism

Members (sub-pathways included) (193): JMS23C14r.10, JcCA0009542.10, JcCA0020001.20, JcCA0028681.10, JcCA0028741.10, JcCA0045271.10, JcCA0045971.30, JcCA0055861.10, JcCA0065831.10, JcCA0068741.10, JcCA0068901.10, JcCA0076441.10, JcCA0077741.10, JcCA0078521.10, JcCA0080591.10, JcCA0081161.20, JcCA0116381.10, JcCA0133521.10, JcCA0134821.20, JcCA0135781.10, JcCA0137791.10, JcCA0138491.10, JcCA0142921.10, JcCA0143661.10, JcCA0144381.10, JcCA0145861.10, JcCA0146681.10, JcCA0147051.20, JcCA0149411.10, JcCA0149451.20, JcCA0149501.10, JcCA0149941.20, JcCA0150301.20, JcCA0150461.10, JcCA0150641.20, JcCA0150851.10, JcCA0151191.20, JcCA0151491.20, JcCA0151911.10, JcCA0152151.10, JcCA0152721.10, JcCA0152881.20, JcCA0154641.20, JcCA0155011.40, JcCA0155261.20, JcCA0200941.10, JcCA0219411.10, JcCA0220511.20, JcCA0237851.10, JcCA0245241.10, JcCA0262721.10, JcCA0269801.10, JcCA0273951.10, JcCA0277661.10, JcCA0282311.10, JcCA0285321.10, JcCA0288061.10, JcCA0289001.10, JcCA0291691.10, JcCA0294151.20, JcCA0294301.10, JcCA0295991.10, JcCA0299871.10, JcCA0302221.20, JcCA0302331.10, JcCA0304251.20, JcCA0308351.20, JcCA0308491.20, JcCA0308501.10, JcCA0309141.10, JcCA0309581.10, JcCA0310221.20, JcCA0310301.10, JcCA0310961.10, JcCA0310961.20, JcCA0311651.10, JcCA0312321.30, JcCA0312671.10, JcCA0312961.10, JcCA0313541.20, JcCA0314181.20, JcCA0314231.10, JcCA0314441.10, JcCA0314481.20, JcCA0314671.10, JcCA0315091.30, JcCA0317081.30, JcCA0317291.30, JcCA0317621.20, JcCB0001721.10, JcCB0003261.20, JcCB0004221.10, JcCB0004861.20, JcCB0005881.10, JcCB0007551.20, JcCB0009671.20, JcCB0010841.10, JcCB0012061.10, JcCB0022951.10, JcCB0023641.10, JcCB0024801.10, JcCB0026001.10, JcCB0028471.10, JcCB0041541.20, JcCB0042121.10, JcCB0049951.10, JcCB0049951.20, JcCB0055221.20, JcCB0056041.10, JcCB0058711.10, JcCB0062861.10, JcCB0066311.10, JcCB0069051.20, JcCB0075441.10, JcCB0078661.10, JcCB0080851.20, JcCB0084921.10, JcCB0085061.30, JcCB0085561.10, JcCB0090461.10, JcCB0093811.10, JcCB0096811.10, JcCB0097471.10, JcCB0107551.10, JcCB0115461.10, JcCB0123971.10, JcCB0125201.10, JcCB0130221.10, JcCB0131141.10, JcCB0131911.20, JcCB0133321.10, JcCB0140211.10, JcCB0154691.10, JcCB0163571.10, JcCB0171551.10, JcCB0173711.10, JcCB0174321.10, JcCB0189561.10, JcCB0198581.20, JcCB0200811.20, JcCB0203341.10, JcCB0205901.10, JcCB0212851.10, JcCB0224951.10, JcCB0236511.10, JcCB0245251.10, JcCB0247731.10, JcCB0249071.10, JcCB0250631.10, JcCB0254711.10, JcCB0273441.20, JcCB0279111.10, JcCB0295761.10, JcCB0302671.10, JcCB0318551.10, JcCB0329631.10, JcCB0335101.10, JcCB0336251.10, JcCB0341751.10, JcCB0342441.10, JcCB0356071.10, JcCB0365551.10, JcCB0373961.10, JcCB0374481.10, JcCB0384191.10, JcCB0402071.10, JcCB0446691.10, JcCB0456881.10, JcCB0457001.10, JcCB0463991.10, JcCB0465031.10, JcCB0467821.10, JcCB0534601.10, JcCB0537911.10, JcCB0544731.10, JcCB0549071.10, JcCB0549541.10, JcCB0589561.10, JcCB0600521.10, JcCB0634021.10, JcCB0652791.10, JcCB0693041.10, JcCB0693601.10, JcCB0735811.10, JcCB0736441.10, JcCB0763251.10, JcCB0770041.10, JcCB0843131.10, JcCB0897541.10, JcCB0905621.10, JcCD0075623.10, JcCD0077184.10, JcPR01D6PKT.10